LPS core biosynthesis in [Haemophilus] ducreyi 35000HP

Class: Bacterial outer membrane biogenesis. Proteins placed by automatic annotation (unreviewed entries).

Member: lipid IVA 3-deoxy-D-manno-octulosonic acid transferase (EC 2.4.99.12). Genes: waaA (HD_0454, Q7VNN6)
  lipid IVA (E. coli) + CMP-3-deoxy-beta-D-manno-octulosonate = alpha-Kdo-(2->6)-lipid IVA (E. coli) + CMP + H(+) [RHEA:28066]
Member: 3-deoxy-D-manno-octulosonic acid kinase (EC 2.7.1.166). Genes: kdkA (HD_1101, Q7VM92)
  an alpha-Kdo-(2->6)-lipid IVA + ATP = a 4-O-phospho-alpha-Kdo-(2->6)-lipid IVA + ADP + H(+) [RHEA:74271]
